L-arabinan degradation in Rhizoctonia solani AG-1 IA

Class: Glycan metabolism. Proteins placed by automatic annotation (unreviewed entries).

Other members. Genes: AG1IA_06014 (L8WP73), AG1IA_05654 (L8WQD0)
